Acetoin degradation in Streptomyces griseus subsp. griseus NBRC 13350

Class: Ketone degradation. Proteins placed by automatic annotation (unreviewed entries).

Other members. Genes: SGR_4144 (B1VT83)
